phosphatidylcholine biosynthesis II

Organism: Oryza sativa japonica
Source: OryzaCyc PMN 17 (computationally predicted pathway/genome database)

Reactions in order:
1. S-adenosyl-L-methionine + O-phosphoethanolamine => H+ + S-adenosyl-L-homocysteine + N-methylethanolamine phosphate (EC 2.1.1.103; 2.1.1.103-RXN)
   enzyme: phosphoethanolamine N-methyltransferase, encoded by Os06g0687450, Os05g0548900, Os05g0378800, Os10g0477100, Os01g0695100
2. S-adenosyl-L-methionine + N-methylethanolamine phosphate => H+ + N-dimethylethanolamine phosphate + S-adenosyl-L-homocysteine (EC 2.1.1.103; RXN-5642)
   no enzyme is linked to this step in the database
3. S-adenosyl-L-methionine + N-dimethylethanolamine phosphate => H+ + phosphocholine + S-adenosyl-L-homocysteine (EC 2.1.1.103; RXN-5643)
   no enzyme is linked to this step in the database
4. H+ + phosphocholine + CTP => CDP-choline + pyrophosphate (EC 2.7.7.15; 2.7.7.15-RXN)
   enzyme: choline-phosphate cytidylyltransferase, encoded by Os08g0161800, Os10g0578900, Os02g0173500
5. a 1,2-diacyl-sn-glycerol + CDP-choline <=> a phosphatidylcholine + CMP + H+ (EC 2.7.8.2; RXN-5781)
   enzyme: diacylglycerol cholinephosphotransferase, encoded by Os06g0607100, Os06g0204400, Os02g0119800

Genes (11): Os06g0687450, Os05g0548900, Os05g0378800, Os10g0477100, Os01g0695100, Os08g0161800, Os10g0578900, Os02g0173500, Os06g0607100, Os06g0204400, Os02g0119800

Identifier: PWY4FS-2
Pathway class: Phosphatidylcholine Biosynthesis
Part of: superpathway of phospholipid biosynthesis II (plants); superpathway of phosphatidylcholine biosynthesis
References: PMID 16666464, 11115895

Summary:
Supporting evidence for this pathway in Oryza sativa Japonica Group: This pathway is on the list of Ubiquitous Plant Pathways (UPP) that was generated for the COMET project, which includes pathways that are thought to be present in all or most land plants. All UPP pathways are automatically imported into databases regardless of Pathologic predictions. Summary from MetaCyc: General Background A phosphatidylcholine is a phosphoglyceride composed of a glycerol backbone esterified to phosphocholine and two fatty acids. Phosphatidylcholine is a major component of eukaryotic cell membranes, in which it accounts for 40-60% of total phospholipids. It is also found in an estimated 10–15% of bacterial taxa, and especially in bacterial symbionts and pathogens of eukaryotes. Phosphatidylcholine is often referred to by the name lecithin, obtained from ancient Greek for egg yolk (lekithos), from which it was originally isolated. There are two variations of the molecular structure, since either an end carbon or a middle carbon of the glycerol can be attached to the phosphocholine. The phosphatidylcholine biosynthetic pathways vary among different organisms, and many variants have been described (see Phosphatidylcholine Biosynthesis). At least four alternative routes have been reported from plants, and additional routes were reported from animals, yeast and bacteria. About This Pathway At least four alternative routes have been reported in plants. The pathway depicted here depends on three consecutive N-methylation steps that are carried out on phospho-bases, phosphoethanolamine, phospho-N-methylethanolamine, and phospho-N-dimethylethanolamine. Radio tracer experiments with crude cell extracts suggested such a pathway in Lemna and carrot [PMID 16666464], but not in soybean. An Arabidopsis gene (AtNMT1) was isolated through functional complementation of a yeast mutant deficient in phosphatidylcholine. Assay of the AtNMT1 recombinant enzyme indicated that it catalyzes three sequential methylations of phosphoethanolamine to form phosphocholine [PMID 11115895].
